Ommochrome biosynthesis in Bombus vosnesenskii

Class: Pigment biosynthesis. Proteins placed by automatic annotation (unreviewed entries).

Member: tryptophan 2,3-dioxygenase (EC 1.13.11.11). Genes: LOC117236722 (A0A6J3KUI1)
  L-tryptophan + O2 = N-formyl-L-kynurenine [RHEA:24536]
